IL1R1
Organism: Bos taurus

Ligands in cell-cell communication lists:
1. IL1A (Interleukin-1 alpha): listed by ConnectomeDB2025; inferred from the human pair; PMID 2946959
2. IL1B (Interleukin-1 beta): listed by ConnectomeDB2025; inferred from the human pair; PMID 9062193, 9820540
3. IL1F10: listed by ConnectomeDB2025; inferred from the human pair; PMID 11278614, 26892022
4. IL1RN (Interleukin-1 receptor antagonist protein): listed by ConnectomeDB2025; inferred from the human pair; PMID 9062194